# Secondary metabolism > terpenoids

Organism: Brassica oleracea
Source: MapMan bin assignment (PLAZA 5.0)

Secondary metabolism > terpenoids > mevalonate pathway (18):
BolC8t50554H, BolC9t53394H, BolC5t35067H, BolC2t10161H, BolC9t55856H, BolC9t53503H, BolC8t48013H, BolC4t25395H, BolC2t11880H, BolC6t40098H, BolC1t05871H, BolC3t13395H, BolC7t44417H, BolC2t11699H, BolC7t40999H, BolC2t09397H, BolC9t56307H, BolC3t16294H

Secondary metabolism > terpenoids > methylerythritol phosphate (MEP) pathway (14):
- BolC1t00431H
- BolC1t02677H
- BolC2t11148H
- BolC3t17459H
- BolC3t18648H
- BolC3t19406H
- BolC4t23960H
- BolC7t45246H
- BolC9t53797H
- BolC9t54591H
- BolC9t54730H
- BolC9t58204H
- BolC9t58792H
- BolC9t59375H

Secondary metabolism > terpenoids > isoprenyl diphosphate biosynthesis (13):
BolC3t16971H, BolC7t43684H, BolC5t33144H, BolC5t33952H, BolC1t04363H, BolC2t10987H, BolC1t00219H, BolC3t20233H, BolC8t51541H, BolC4t26892H, BolC3t17380H, BolC9t54312H, BolC7t40808H

Secondary metabolism > terpenoids > terpene biosynthesis (40):
- BolC9t54983H
- BolC3t18164H
- BolC3t15838H
- BolC2t07760H
- BolC8t51602H
- BolC7t41883H
- BolC3t15605H
- BolC6t37998H
- BolC7t44017H
- BolC9t54935H
- BolC7t45580H
- BolC9t55649H
- BolC4t25777H
- BolC5t33155H
- BolC3t20499H
- BolC4t25775H
- BolC8t51517H
- BolC7t45578H
- BolC6t38195H
- BolC7t44010H
- BolC5t33159H
- BolC1t04946H
- BolC9t53734H
- BolC3t16970H
- BolC3t20502H
- BolC3t17835H
- BolC5t31171H
- BolC7t44002H
- BolC5t33953H
- BolC9t58667H
- BolC4t24164H
- BolC1t01384H
- BolC9t55310H
- BolC6t40302H
- BolC5t33145H
- BolC7t43056H
- BolC8t48396H
- BolC6t40301H
- BolC5t30203H
- BolC7t45037H

Secondary metabolism > terpenoids > cycloartenol biosynthesis (17):
- BolC7t41883H
- BolC7t44883H
- BolC7t46498H
- BolC8t51782H
- BolC4t25731H
- BolC1t00404H
- BolC3t17376H
- BolC3t20850H
- BolC7t44884H
- BolC1t00142H
- BolC4t26794H
- BolC2t12117H
- BolC3t17375H
- BolC9t53649H
- BolC3t17835H
- BolC9t55191H
- BolC2t12111H

Secondary metabolism > terpenoids > carotenoid biosynthesis (27):
BolC1t01290H BolC1t02051H BolC2t06796H BolC2t08089H BolC2t08398H BolC3t13448H BolC3t13962H BolC3t19948H BolC4t24515H BolC4t25740H BolC5t29425H BolC5t29661H BolC5t31401H BolC5t34446H BolC5t34898H BolC6t37285H BolC7t42232H BolC7t42992H BolC7t45936H BolC8t48109H BolC8t48268H BolC8t51468H BolC8t52627H BolC9t54020H BolC9t57093H
BolC9t57717H BolC9t58831H

Identifier: 9.1
Parent bin: Secondary metabolism
Child terms with annotated genes: Secondary metabolism > terpenoids > mevalonate pathway (18); Secondary metabolism > terpenoids > methylerythritol phosphate (MEP) pathway (14); Secondary metabolism > terpenoids > isoprenyl diphosphate biosynthesis (13); Secondary metabolism > terpenoids > terpene biosynthesis (40); Secondary metabolism > terpenoids > cycloartenol biosynthesis (17); Secondary metabolism > terpenoids > carotenoid biosynthesis (27)
